# Manes.10G082400 targets

Organism: Manihot esculenta
Source: PlantRegMap
Method: promoter motif matches that lie in conserved elements or pass the FunTFBS conservation filter

Targets with a functional binding site (FunTFBS) (2):
Manes.S049400, Manes.17G057100

Targets with a motif in a conserved element (12):
Manes.04G013100, Manes.12G047000, Manes.17G086200, Manes.01G115000, Manes.05G143700, Manes.02G112200, Manes.07G122300, Manes.09G060200, Manes.14G077200, Manes.08G150500, Manes.06G135700, Manes.06G030300
